Anaplerotic Reactions in Megasphaera cerevisiae DSM 20462
Subsystem of EMBL GEMs Megasphaera cerevisiae DSM 20462, a genome-scale metabolic model of Megasphaera cerevisiae DSM 20462. It holds 4 reactions and 4 genes.
The model file names no subsystems; reactions are grouped by the subsystem or pathway that their identifiers have in BiGG, VMH, KEGG or MetaCyc, so a group may be only a fragment of its pathway.

- L-Malate + NAD+ → CO2 + NADH + Pyruvate in the cytosol. Malic enzyme (NAD) (EC 1.1.1.39), encoded by WP_048514734.1.
- L-Malate + NADP+ → CO2 + NADPH + Pyruvate in the cytosol. Malic enzyme (NADP) (EC 1.1.1.40), encoded by WP_048514734.1.
- H2O + Diphosphate → H+ + 2 Phosphate in the cytosol. Inorganic diphosphatase (EC 3.6.1.1), encoded by B5D51_RS01530 or WP_048514317.1 or B5D51_RS03900.
- H2O + Inorganic triphosphate → H+ + Phosphate + Diphosphate in the cytosol. Inorganic triphosphatase (EC 3.6.1.25), encoded by B5D51_RS01530 or WP_048514317.1.

Genes: WP_048514734.1, B5D51_RS01530, WP_048514317.1, B5D51_RS03900